One subsystem of EMBL GEMs Thermobifida cellulosilytica TB100, a genome-scale metabolic model of Thermobifida cellulosilytica TB100: 72 reactions and 52 genes.
The model file names no subsystems; reactions are grouped by the subsystem or pathway that their identifiers have in BiGG, VMH, KEGG or MetaCyc, so a group may be only a fragment of its pathway.

1. Adenosine deaminase, EC 3.5.4.4
   Adenosine + H+ + H2O => Inosine + Ammonium  (cytosol)
   Genes: WP_068753877.1 or WP_068756692.1 or WP_068758714.1

2. Purine-nucleoside phosphorylase (Inosine), EC 2.4.2.15
   Inosine + Phosphate <=> Hypoxanthine + Alpha-D-Ribose 1-phosphate  (cytosol)
   Genes: WP_068758194.1

3. Hypoxanthine phosphoribosyltransferase (Hypoxanthine), EC 2.4.2.8
   Hypoxanthine + 5-Phospho-alpha-D-ribose 1-diphosphate => IMP + Diphosphate  (cytosol)
   Genes: WP_068756246.1

4. Purine-nucleoside phosphorylase (Deoxyinosine), EC 2.4.2.4
   Deoxyinosine + Phosphate <=> 2-Deoxy-D-ribose 1-phosphate + Hypoxanthine  (cytosol)
   Genes: WP_068758194.1

5. Purine-nucleoside phosphorylase (Deoxyadenosine), EC 2.4.2.1
   Deoxyadenosine + Phosphate <=> 2-Deoxy-D-ribose 1-phosphate + Adenine  (cytosol)
   Genes: WP_068758194.1

6. Purine-nucleoside phosphorylase (Deoxyguanosine), EC 2.4.2.4
   Deoxyguanosine + Phosphate <=> 2-Deoxy-D-ribose 1-phosphate + Guanine  (cytosol)
   Genes: WP_068758194.1

7. Guanine deaminase, EC 3.5.4.3
   Guanine + H+ + H2O => Ammonium + Xanthine  (cytosol)
   Genes: WP_068757534.1

8. Purine-nucleoside phosphorylase (Xanthosine), EC 2.4.2.1
   Phosphate + Xanthosine <=> Alpha-D-Ribose 1-phosphate + Xanthine  (cytosol)
   Genes: WP_068758194.1

9. Purine-nucleoside phosphorylase (Adenosine), EC 2.4.2.1
   Adenosine + Phosphate <=> Adenine + Alpha-D-Ribose 1-phosphate  (cytosol)
   Genes: WP_068758194.1

10. Adenine phosphoribosyltransferase, EC 2.4.2.8
   Adenine + 5-Phospho-alpha-D-ribose 1-diphosphate => AMP + Diphosphate  (cytosol)
   Genes: WP_068757926.1

11. Purine-nucleoside phosphorylase (Guanosine), EC 2.4.2.15
   Guanosine + Phosphate <=> Guanine + Alpha-D-Ribose 1-phosphate  (cytosol)
   Genes: WP_068758194.1

12. Guanine phosphoribosyltransferase, EC 2.4.2.8
   Guanine + 5-Phospho-alpha-D-ribose 1-diphosphate => GMP + Diphosphate  (cytosol)
   Genes: WP_068756246.1 or WP_068757926.1

13. Guanylate kinase (GMP:ATP), EC 2.7.4.8
   ATP + GMP <=> ADP + GDP  (cytosol)
   Genes: WP_068756994.1

14. Adenylate kinase, EC 2.7.4.3
   AMP + ATP <=> 2 ADP  (cytosol)
   Genes: WP_068756760.1

15. Adentylate kinase (GTP), EC 2.7.4.4
   AMP + GTP <=> ADP + GDP  (cytosol)
   Genes: WP_068756760.1

16. Adenosine kinase, EC 2.7.1.74
   Adenosine + ATP => ADP + AMP + H+  (cytosol)
   Genes: WP_068756760.1 or WP_068758729.1

17. Ap4A synthetase, EC 2.7.7
   2 ATP + H+ => P1,P4-Bis(5'-adenosyl) tetraphosphate + Diphosphate  (cytosol)
   Genes: WP_083948126.1

18. Ap4A hydrolase, EC 3.6.1.41
   P1,P4-Bis(5'-adenosyl) tetraphosphate + H2O => 2 ADP + 2 H+  (cytosol)
   Genes: WP_068756831.1

19. ATP amine hydrolysis (spontaneous), EC 3.5.4.18
   ATP + H+ + H2O => ITP + Ammonium  (cytosol)
   Genes: none (spontaneous)

20. Adentylate kinase (ITP)
   AMP + ITP <=> ADP + IDP  (cytosol)
   Genes: WP_068756760.1

21. Nucleoside-triphosphatase (ITP), EC 3.6.1.5
   H2O + ITP => H+ + IDP + Phosphate  (cytosol)
   Genes: WP_068753294.1

22. Nucleoside triphosphate pyrophosphorylase (itp), EC 3.6.1.8
   H2O + ITP => H+ + IMP + Diphosphate  (cytosol)
   Genes: WP_068753429.1 or WP_068758452.1

23. CMP nucleosidase, EC 3.2.2.10
   CMP + H2O => Cytosine + Alpha-D-Ribose 5-phosphate  (cytosol)

24. Cytosine deaminase, EC 3.5.4.1
   Cytosine + H+ + H2O => Ammonium + Uracil  (cytosol)
   Genes: WP_068754171.1

25. Uracil phosphoribosyltransferase, EC 2.4.2.9
   5-Phospho-alpha-D-ribose 1-diphosphate + Uracil => Diphosphate + UMP  (cytosol)
   Genes: WP_068754176.1 or WP_068756978.1

26. 5'-nucleotidase (UMP), EC 3.1.3.5
   H2O + UMP => Phosphate + Uridine  (cytosol)
   Genes: WP_068758344.1 or WP_068758755.1

27. UMP kinase, EC 2.7.4.4
   ATP + UMP <=> ADP + UDP  (cytosol)
   Genes: WP_068753170.1 or WP_068756259.1 or WP_068757276.1

28. Cytidylate kinase (CMP), EC 2.7.4.25
   ATP + CMP <=> ADP + CDP  (cytosol)
   Genes: WP_068756259.1 or WP_068757276.1

29. Nucleoside-diphosphate kinase (ATP:CDP), EC 2.7.4.6
   ATP + CDP <=> ADP + CTP  (cytosol)
   Genes: WP_068757734.1

30. Nucleoside-triphosphatase (CTP), EC 3.6.1.5
   CTP + H2O => CDP + H+ + Phosphate  (cytosol)
   Genes: WP_068753294.1

31. Ribonucleoside-diphosphate reductase (CDP), EC 1.17.4.1
   CDP + Reduced thioredoxin => DCDP + H2O + Oxidized thioredoxin  (cytosol)
   Genes: WP_068753822.1 or WP_068754236.1 or WP_068757824.1 or (WP_068756146.1 and WP_083948116.1)

32. Cytidylate kinase (dCMP), EC 2.7.4.25
   ATP + DCMP <=> ADP + DCDP  (cytosol)
   Genes: WP_068757276.1

33. Nucleoside-diphosphate kinase (ATP:dCDP), EC 2.7.4.6
   ATP + DCDP <=> ADP + DCTP  (cytosol)
   Genes: WP_068757734.1

34. DCTP deaminase, EC 3.5.4.13
   DCTP + H+ + H2O => DUTP + Ammonium  (cytosol)
   Genes: WP_068756180.1

35. DUTP diphosphatase, EC 3.6.1.23
   DUTP + H2O => DUMP + H+ + Diphosphate  (cytosol)
   Genes: WP_068753429.1 or WP_068754842.1 or WP_068758754.1

36. 5'-nucleotidase (dUMP), EC 3.1.3.89
   DUMP + H2O => Deoxyuridine + Phosphate  (cytosol)
   Genes: WP_068758344.1 or WP_068758755.1

37. Deoxyuridine kinase (ATP:Deoxyuridine), EC 2.7.1.21
   ATP + Deoxyuridine => ADP + DUMP + H+  (cytosol)

38. Thymidylate synthase, EC 2.1.1.45
   DUMP + 5,10-Methylenetetrahydrofolate => 7,8-Dihydrofolate + DTMP  (cytosol)
   Genes: WP_068755299.1 or WP_068758545.1

39. DTMP kinase, EC 2.7.4.9
   ATP + DTMP <=> ADP + DTDP  (cytosol)
   Genes: WP_068756469.1 or WP_083947944.1

40. Nucleoside-diphosphate kinase (ATP:dTDP), EC 2.7.4.6
   ATP + DTDP <=> ADP + DTTP  (cytosol)
   Genes: WP_068757734.1

41. Nucleoside triphosphate pyrophosphorylase (dttp), EC 3.6.1.19
   DTTP + H2O => DTMP + H+ + Diphosphate  (cytosol)
   Genes: WP_068753429.1 or WP_068758754.1

42. 5'-nucleotidase (dTMP), EC 3.1.3.89
   DTMP + H2O => Phosphate + Thymidine  (cytosol)
   Genes: WP_068758344.1 or WP_068758755.1

43. Thymidine kinase (ATP:thymidine), EC 2.7.1.21
   ATP + Thymidine => ADP + DTMP + H+  (cytosol)

44. Uridylate kinase (dUMP), EC 2.7.4.9
   ATP + DUMP <=> ADP + DUDP  (cytosol)
   Genes: WP_068756469.1

45. Nucleoside-diphosphate kinase (ATP:dUDP), EC 2.7.4.6
   ATP + DUDP <=> ADP + DUTP  (cytosol)
   Genes: WP_068757734.1

46. Nucleoside triphosphate pyrophosphorylase (dctp), EC 3.6.1.65
   DCTP + H2O => DCMP + H+ + Diphosphate  (cytosol)
   Genes: WP_068753429.1 or WP_068754581.1 or WP_068758372.1 or WP_068758507.1 or WP_068758649.1 or WP_068758754.1

47. Nucleoside triphosphate pyrophosphorylase (ctp), EC 3.6.1.8
   CTP + H2O => CMP + H+ + Diphosphate  (cytosol)
   Genes: WP_068753429.1 or WP_068754581.1 or WP_068758372.1 or WP_068758507.1 or WP_068758649.1

48. Deoxyadenosine deaminase, EC 3.5.4.4
   Deoxyadenosine + H+ + H2O => Deoxyinosine + Ammonium  (cytosol)
   Genes: WP_068753877.1 or WP_068756692.1

49. Diguanylate cyclase
   2 GTP => 2 Diphosphate + Cyclic diguanosine monophosphate  (cytosol)
   Genes: WP_068753228.1 or WP_068753233.1 or WP_068754830.1 or WP_068755400.1 or WP_068756223.1 or WP_068757241.1 or WP_068757689.1

50. GTP diphosphohydrolase, EC 3.6.1.5
   GTP + 2 H2O => GMP + 2 H+ + 2 Phosphate  (cytosol)
   Genes: WP_068757928.1

51. GTP amine hydrolysis (spontaneous)
   GTP + H+ + H2O => Ammonium + XTP  (cytosol)
   Genes: none (spontaneous)

52. Nucleoside triphosphate pyrophosphorylase (xtp), EC 3.6.1.66
   H2O + XTP => H+ + Diphosphate + Xanthosine 5'-phosphate  (cytosol)
   Genes: WP_068758452.1

53. Linear diguanylate phosphodiesterase
   H2O + 5-Phosphoguanylyl(3->5)guanosine => 2 GMP + H+  (cytosol)

54. Nucleoside-diphosphate kinase (ATP:GDP), EC 2.7.4.6
   ATP + GDP <=> ADP + GTP  (cytosol)
   Genes: WP_068757734.1

55. Nucleoside-diphosphate kinase (ATP:UDP), EC 2.7.4.6
   ATP + UDP <=> ADP + UTP  (cytosol)
   Genes: WP_068757734.1

56. Nucleoside triphosphate pyrophosphorylase (utp), EC 3.6.1.8
   H2O + UTP => H+ + Diphosphate + UMP  (cytosol)
   Genes: WP_068753429.1

57. Nicotinate-nucleotide adenylyltransferase, EC 2.7.7.18
   ATP + H+ + Nicotinate D-ribonucleotide <=> Deamino-NAD+ + Diphosphate  (cytosol)
   Genes: WP_068757776.1

58. Nucleoside-triphosphatase (GTP), EC 3.6.5.6
   GTP + H2O => GDP + H+ + Phosphate  (cytosol)
   Genes: WP_068753294.1

59. Nucleoside triphosphate pyrophosphorylase (gtp), EC 3.6.1.8
   GTP + H2O => GMP + H+ + Diphosphate  (cytosol)
   Genes: WP_068753429.1 or WP_068755404.1

60. Nucleoside triphosphate pyrophosphorylase (atp), EC 3.6.1.8
   ATP + H2O => AMP + H+ + Diphosphate  (cytosol)
   Genes: WP_068753429.1

61. Nucleoside triphosphate tripolyhydrolase
   GTP + H2O => Guanosine + Inorganic triphosphate  (cytosol)
   Genes: WP_068752991.1

62. Ribonucleoside-diphosphate reductase (ADP), EC 1.17.4.1
   ADP + Reduced thioredoxin => DADP + H2O + Oxidized thioredoxin  (cytosol)
   Genes: WP_068753822.1 or WP_068754236.1 or WP_068757824.1 or (WP_068756146.1 and WP_083948116.1)

63. Deoxyadenylate kinase, EC 2.7.4.3
   ATP + DAMP <=> ADP + DADP  (cytosol)
   Genes: WP_068756760.1 or WP_083947956.1

64. Nucleoside-diphosphate kinase (ATP:dADP), EC 2.7.4.6
   ATP + DADP <=> ADP + DATP  (cytosol)
   Genes: WP_068757734.1

65. Nucleoside triphosphate pyrophosphorylase (datp), EC 3.6.1.19
   DATP + H2O => DAMP + H+ + Diphosphate  (cytosol)
   Genes: WP_068753429.1

66. Ribonucleoside-diphosphate reductase (GDP), EC 1.17.4.1
   GDP + Reduced thioredoxin => DGDP + H2O + Oxidized thioredoxin  (cytosol)
   Genes: WP_068753822.1 or WP_068754236.1 or WP_068757824.1 or (WP_068756146.1 and WP_083948116.1)

67. Deoxyguanylate kinase (dGMP:ATP), EC 2.7.4.8
   ATP + DGMP <=> ADP + DGDP  (cytosol)
   Genes: WP_068756994.1

68. Nucleoside-diphosphate kinase (ATP:dGDP), EC 2.7.4.6
   ATP + DGDP <=> ADP + DGTP  (cytosol)
   Genes: WP_068757734.1

69. Nucleoside triphosphate pyrophosphorylase (dgtp), EC 3.6.1.19
   DGTP + H2O => DGMP + H+ + Diphosphate  (cytosol)
   Genes: WP_068753429.1 or WP_068755404.1

70. Nucleoside triphosphate tripolyhydrolase, EC 3.1.5.1
   DGTP + H2O => Deoxyguanosine + Inorganic triphosphate  (cytosol)
   Genes: WP_068752991.1

71. Ribonucleoside-diphosphate reductase (UDP), EC 1.17.4.1
   Reduced thioredoxin + UDP => DUDP + H2O + Oxidized thioredoxin  (cytosol)
   Genes: WP_068753822.1 or WP_068754236.1 or WP_068757824.1 or (WP_068756146.1 and WP_083948116.1)

72. Xanthosine hydrolase, EC 3.2.2.1
   H2O + Xanthosine => D-Ribose + Xanthine  (cytosol)

Genes: WP_068753877.1, WP_068756692.1, WP_068758714.1, WP_068756760.1, WP_068758729.1, WP_068757926.1, WP_068756831.1, WP_083948126.1, WP_068754171.1, WP_068756259.1, WP_068757276.1, WP_083947956.1, WP_068756180.1, WP_068756994.1, WP_068753228.1, WP_068753233.1, WP_068754830.1, WP_068755400.1, WP_068756223.1, WP_068757241.1, WP_068757689.1, WP_068756469.1, WP_083947944.1, WP_068753429.1, WP_068754842.1, WP_068758754.1, WP_068757928.1, WP_068757534.1, WP_068756246.1, WP_068757734.1, WP_068757776.1, WP_068758344.1, WP_068758755.1, WP_068753294.1, WP_068755404.1, WP_068758452.1, WP_068754581.1, WP_068758372.1, WP_068758507.1, WP_068758649.1, WP_068752991.1, WP_068758194.1, WP_068753822.1, WP_068754236.1, WP_068757824.1, WP_068756146.1, WP_083948116.1, WP_068755299.1, WP_068758545.1, WP_068753170.1, WP_068754176.1, WP_068756978.1

Subsystem: Nucleotide Salvage Pathway